A KEGG organism pathway
Organism: Anaplasma phagocytophilum HZ (Prokaryotes > Bacteria > Alphaproteobacteria > Anaplasma)
The steps and any description are KEGG's general ones. This genome's genes are matched to them by orthology.

Reactions
  Shikimate 3-phosphate <=> 5-O-(1-Carboxyvinyl)-3-phosphoshikimate. Phosphoenolpyruvate + Shikimate 3-phosphate <=> Orthophosphate + 5-O-(1-Carboxyvinyl)-3-phosphoshikimate (R03460, EC 2.5.1.19). Catalysed by 3-phosphoshikimate 1-carboxyvinyltransferase: APH_1001.
  Phenylpyruvate <=> L-Phenylalanine. L-Phenylalanine + 2-Oxoglutarate <=> Phenylpyruvate + L-Glutamate (R00694, EC 2.6.1.1). Catalysed by aspartate aminotransferase: aspC (APH_0660).
  3-(4-Hydroxyphenyl)pyruvate <=> L-Tyrosine. L-Tyrosine + 2-Oxoglutarate <=> 3-(4-Hydroxyphenyl)pyruvate + L-Glutamate (R00734, EC 2.6.1.1). Catalysed by aspartate aminotransferase: aspC.

Name of this pathway: Phenylalanine, tyrosine and tryptophan biosynthesis - Anaplasma phagocytophilum HZ
KEGG pathway aph00400
Class: Metabolism > Amino acid metabolism
